MapMan bin: Amino acid metabolism > biosynthesis > glutamate family > histidine > histidinol-phosphate phosphatase
Species: Secale cereale
Database: MapMan bin assignment (PLAZA 5.0)
Identifier: 4.1.1.2.8
Parent bin: Amino acid metabolism > biosynthesis > glutamate family > histidine

Genes assigned to this bin (1):
- GWHGASIY014708
